Organism: Bifidobacterium minimum. Proteins placed by automatic annotation (unreviewed entries).

Member: thymidylate synthase (EC 2.1.1.45). Genes: thyA (BMIN_0189, A0A087BMP7)
  dUMP + (6R)-5,10-methylene-5,6,7,8-tetrahydrofolate = 7,8-dihydrofolate + dTMP [RHEA:12104]

Pathway: dTTP biosynthesis (pyrimidine metabolism) in Bifidobacterium minimum.
